A KEGG organism pathway
Organism: Equus asinus (ass) (Eukaryotes > Animals > Mammals > Perissodactyla)
The steps and any description are KEGG's general ones. This genome's genes are matched to them by orthology.

[Interactions and regulation (reference wiring, genes placed by orthology)]
- PTPN1 group (PTPN1, PTPN11, PTPRF, 106845198 [PTPN11]) inhibits INSR.
- PTPN1 group inhibits IRS1 by dephosphorylation.
- INSR activates IRS1 by phosphorylation.
- IRS1 activates PIK3CA group (PIK3CA, PIK3CD, PIK3CB, PIK3R3, PIK3R2, PIK3R1).
- PIK3CA group activates PRKCZ.
- INS indirectly activates RPS6KA6 group (RPS6KA6, RPS6KA3, RPS6KA1, RPS6KA2).
- INS activates INSR.
- RPS6KA6 group activates PPP1CA group (PPP1CA, PPP1CB, PPP1CC, PPP1R3B, PPP1R3A, PPP1R3C, PPP1R3D, PPP1R3E) by phosphorylation.
- PPP1CA group activates GYS2/GYS1 by dephosphorylation.
- GYS2/GYS1 activates Starch.
- PRKCB inhibits INSR by phosphorylation.
- MTOR activates RPS6KB2/RPS6KB1 by phosphorylation.
- RPS6KB2/RPS6KB1 inhibits IRS1 by phosphorylation.
- GSK3B inhibits GYS2/GYS1 by phosphorylation.
- TRIB3 inhibits AKT3/AKT1/AKT2.
- PRKAA1 group (PRKAA1, PRKAA2, PRKAB1, PRKAB2, PRKAG2, PRKAG1, PRKAG3, 123280843 [PRKAB]) inhibits ACACB by phosphorylation.
- Malonyl-CoA inhibits CPT1B.
- N-Acylsphingosine activates PRKCQ/PRKCB/PRKCD and PTPA.
- PRKCQ/PRKCB/PRKCD inhibits IRS1 by phosphorylation.
- PTPA inhibits AKT3/AKT1/AKT2 by dephosphorylation.
- INS indirectly activates NR1H3/NR1H2 and SREBF1.
- INSR activates IRS2 by phosphorylation.
- IRS1 activates PIK3CA group.
- IRS2 activates PIK3CA group.
- NR1H3/NR1H2 indirectly activates SREBF1.
- SREBF1 induces expression of ACACB.
- PPP1CA group indirectly inhibits PYGB/PYGM/PYGL by dephosphorylation.
- PYGB/PYGM/PYGL indirectly activates D-Glucose.
- D-Fructose acts indirectly on PPARGC1B.
- D-Fructose indirectly activates MLX/MLXIPL/MLXIP.
- PPARGC1B activates SREBF1 and MLX/MLXIPL/MLXIP.
- MLX/MLXIPL/MLXIP induces expression of ACACB.
- D-Glucose acts indirectly on PTPA.
- PTPA activates MLX/MLXIPL/MLXIP by dephosphorylation.
- PPARGC1A activates PPARA.
- PPARA activates TRIB3.
- FOXO1 induces expression of PCK1/PCK2 and G6PC1/G6PC3/G6PC2.
- G6PC1/G6PC3/G6PC2 indirectly activates D-Glucose.
- PCK1/PCK2 indirectly activates D-Glucose.
- Malonyl-CoA inhibits CPT1A.
- Diacylglycerol activates PRKCE and IKBKB.
- PRKCE activates MAPK8/MAPK10/MAPK9.
- PRKCE inhibits INSR by phosphorylation.
- MAPK8/MAPK10/MAPK9 inhibits IRS2 by phosphorylation.
- INSR activates OGT by phosphorylation.
- IRS1 activates PIK3CA group by phosphorylation.
- PIK3CA group activates Phosphatidylinositol-3,4,5-trisphosphate.
- Phosphatidylinositol-3,4,5-trisphosphate activates PDPK1.
- PDPK1 activates AKT3/AKT1/AKT2 by phosphorylation.
- AKT3/AKT1/AKT2 activates NOS3 by phosphorylation.
- AKT3/AKT1/AKT2 inhibits GSK3B and FOXO1 by phosphorylation.
- NOS3 activates Nitric oxide.
- GYS2/GYS1 glycosylates OGT.
- GYS2/GYS1 activates (Gal)3 (GlcNAc)4 (Man)3.
- OGT inhibits IRS1, PIK3CA group, PDPK1 and AKT3/AKT1/AKT2 by glycosylation.
- OGT glycosylates NOS3, GSK3B, NR1H3/NR1H2 and MLX/MLXIPL/MLXIP.
- PTEN inhibits Phosphatidylinositol-3,4,5-trisphosphate by dephosphorylation.
- OGA indirectly inhibits OGT.
- IL6 indirectly activates STAT3.
- STAT3 induces expression of SOCS3.
- SOCS3 indirectly inhibits IRS1.
- Nitric oxide inhibits IRS1.
- TNF activates TNFRSF1A.
- TNFRSF1A indirectly activates MAPK8/MAPK10/MAPK9 and IKBKB.
- IKBKB phosphorylates NFKBIA.
- IKBKB inhibits IRS1 by phosphorylation.
- NFKBIA dissociates from NFKB1/RELA.
- NFKB1/RELA indirectly activates NOS3.
- NFKB1/RELA induces expression of IL6 and TNF.
- NOS3 indirectly activates Nitric oxide.
- MAPK8/MAPK10/MAPK9 inhibits IRS1 by phosphorylation.
- SOCS3 acts indirectly on SREBF1.
- SOCS3 inhibits IRS1 and IRS2.
- SREBF1 indirectly inhibits IRS2.
- IKBKB inhibits IRS2 by phosphorylation.
- OGT glycosylates CRTC2 and FOXO1.
- CRTC2 activates CREB1 group (CREB1, CREB3L2, CREB3L3, CREB3L1, CREB3L4, CREB3, CREB5).
- CREB1 group indirectly activates PPARGC1A.
- PPARGC1A activates OGT.

[Genes]
- PYGB (106827396): glycogen phosphorylase, brain form [K00688; EC 2.4.1.1]
- PYGM (106833616): glycogen phosphorylase, muscle form [K00688; EC 2.4.1.1]
- PYGL (106839496): glycogen phosphorylase, liver form [K00688; EC 2.4.1.1]
- GYS2 (106825573): glycogen [starch] synthase, liver [K00693; EC 2.4.1.11]
- GYS1 (106838266): glycogen [starch] synthase, muscle [K00693; EC 2.4.1.11]
- GFPT1 (106828330): glutamine--fructose-6-phosphate aminotransferase [isomerizing] 1 [K00820; EC 2.6.1.16]
- GFPT2 (106843727): glutamine--fructose-6-phosphate aminotransferase [isomerizing] 2 [K00820; EC 2.6.1.16]
- PIK3CA (106829313): phosphatidylinositol 4,5-bisphosphate 3-kinase catalytic subunit alpha isoform isoform X1 [K00922; EC 2.7.1.153]
- PIK3CD (106836695): phosphatidylinositol 4,5-bisphosphate 3-kinase catalytic subunit delta isoform isoform X1 [K00922; EC 2.7.1.153]
- PIK3CB (106838100): phosphatidylinositol 4,5-bisphosphate 3-kinase catalytic subunit beta isoform [K00922; EC 2.7.1.153]
- G6PC1 (106826526): glucose-6-phosphatase catalytic subunit 1 isoform X1 [K01084; EC 3.1.3.9]
- G6PC3 (106836447): glucose-6-phosphatase 3 isoform X1 [K01084; EC 3.1.3.9]
- G6PC2 (106843713): glucose-6-phosphatase 2 isoform X1 [K01084; EC 3.1.3.9]
- PTEN (106845897): phosphatidylinositol 3,4,5-trisphosphate 3-phosphatase and dual-specificity protein phosphatase PTEN isoform X1 [K01110; EC 3.1.3.16, 3.1.3.48, 3.1.3.67]
- PCK1 (106825233): phosphoenolpyruvate carboxykinase, cytosolic [GTP] [K01596; EC 4.1.1.32]
- PCK2 (106848606): phosphoenolpyruvate carboxykinase [GTP], mitochondrial [K01596; EC 4.1.1.32]
- ACACB (106848074): acetyl-CoA carboxylase 2 isoform X1 [K01946; EC 6.4.1.2, 6.3.4.14, 2.1.3.15]
- NFKB1 (106825951): nuclear factor NF-kappa-B p105 subunit isoform X1 [K02580]
- PIK3R3 (106822593): phosphoinositide-3-kinase regulatory subunit alpha/beta/delta [K02649]
- PIK3R2 (106824993): LOW QUALITY PROTEIN: phosphatidylinositol 3-kinase regulatory subunit beta [K02649]
- PIK3R1 (106840141): phosphatidylinositol 3-kinase regulatory subunit alpha isoform X2 [K02649]
- GSK3B (106829188): glycogen synthase kinase-3 beta isoform X1 [K03083; EC 2.7.11.26]
- TNF (106825034): tumor necrosis factor isoform X1 [K03156]
- TNFRSF1A (106831483): tumor necrosis factor receptor superfamily member 1A [K03158]
- RPS6KA6 (106834323): ribosomal protein S6 kinase alpha-6 [K04373; EC 2.7.11.1]
- RPS6KA3 (106835507): ribosomal protein S6 kinase alpha-3 isoform X3 [K04373; EC 2.7.11.1]
- RPS6KA1 (106839915): ribosomal protein S6 kinase alpha-1 isoform X1 [K04373; EC 2.7.11.1]
- RPS6KA2 (106842063): ribosomal protein S6 kinase alpha-2 isoform X1 [K04373; EC 2.7.11.1]
- MAPK8 (106831384): mitogen-activated protein kinase 8 isoform X1 [K04440; EC 2.7.11.24]
- MAPK10 (106839421): mitogen-activated protein kinase 10 isoform X2 [K04440; EC 2.7.11.24]
- MAPK9 (106843729): mitogen-activated protein kinase 9 isoform X1 [K04440; EC 2.7.11.24]
- AKT3 (106835457): RAC-gamma serine/threonine-protein kinase isoform X1 [K04456; EC 2.7.11.1]
- AKT1 (106839597): RAC-alpha serine/threonine-protein kinase [K04456; EC 2.7.11.1]
- AKT2 (106843289): RAC-beta serine/threonine-protein kinase [K04456; EC 2.7.11.1]
- INS (139039679): insulin [K04526]
- INSR (106844524): insulin receptor isoform X2 [K04527; EC 2.7.10.1]
- RPS6KB2 (106833496): ribosomal protein S6 kinase beta-2 [K04688; EC 2.7.11.1]
- RPS6KB1 (106841135): ribosomal protein S6 kinase beta-1 isoform X1 [K04688; EC 2.7.11.1]
- STAT3 (106826327): signal transducer and activator of transcription 3 isoform X1 [K04692]
- SOCS3 (106845267): suppressor of cytokine signaling 3 [K04696]
- NFKBIA (106838803): NF-kappa-B inhibitor alpha [K04734]
- RELA (106833569): transcription factor p65 isoform X1 [K04735]
- IL6 (106824372): interleukin-6 [K05405]
- PTPRF (106847914): receptor-type tyrosine-protein phosphatase F isoform X1 [K05695; EC 3.1.3.48]
- PTPN1 (106825676): tyrosine-protein phosphatase non-receptor type 1 isoform X1 [K05696; EC 3.1.3.48]
- CREB1 (106828159): cyclic AMP-responsive element-binding protein 1 isoform X1 [K05870]
- PRKCD (106822994): protein kinase C delta type isoform X1 [K06068; EC 2.7.11.13]
- CD36 (106833451): platelet glycoprotein 4 [K06259]
- PPP1CA (106833503): serine/threonine-protein phosphatase PP1-alpha catalytic subunit [K06269; EC 3.1.3.16]
- PPP1CB (106837075): serine/threonine-protein phosphatase PP1-beta catalytic subunit isoform X1 [K06269; EC 3.1.3.16]
- PPP1CC (106842216): serine/threonine-protein phosphatase PP1-gamma catalytic subunit [K06269; EC 3.1.3.16]
- PDPK1 (106826000): 3-phosphoinositide-dependent protein kinase 1 isoform X6 [K06276; EC 2.7.11.1]
- IRS2 (106838201): insulin receptor substrate 2 [K07187]
- PPP1R3B (106824597): protein phosphatase 1 regulatory subunit 3B isoform X2 [K07189]
- PPP1R3A (106829211): protein phosphatase 1 regulatory subunit 3A [K07189]
- PPP1R3C (106830037): protein phosphatase 1 regulatory subunit 3C [K07189]
- PPP1R3D (106836407): LOW QUALITY PROTEIN: protein phosphatase 1 regulatory subunit 3D [K07189]
- PPP1R3E (106840645): protein phosphatase 1 regulatory subunit 3E [K07189]
- SLC2A4 (106844181): solute carrier family 2, facilitated glucose transporter member 4 isoform X1 [K07191]
- SREBF1 (106840596): sterol regulatory element-binding protein 1 isoform X1 [K07197]
- PRKAA1 (106824750): LOW QUALITY PROTEIN: 5'-AMP-activated protein kinase catalytic subunit alpha-1 [K07198; EC 2.7.11.31]
- PRKAA2 (106833475): 5'-AMP-activated protein kinase catalytic subunit alpha-2 isoform X1 [K07198; EC 2.7.11.31]
- PRKAB1 (106844778): 5'-AMP-activated protein kinase subunit beta-1 [K07199]
- PRKAB2 (106847656): 5'-AMP-activated protein kinase, regulatory beta subunit [K07199]
- 123280843: 5'-AMP-activated protein kinase, regulatory beta subunit [K07199]
- PRKAG2 (106823337): 5'-AMP-activated protein kinase subunit gamma-2 isoform X1 [K07200]
- PRKAG1 (106836814): 5'-AMP-activated protein kinase subunit gamma-1 isoform X2 [K07200]
- PRKAG3 (106838460): LOW QUALITY PROTEIN: 5'-AMP-activated protein kinase subunit gamma-3 [K07200]
- FOXO1 (106848479): forkhead box protein O1 [K07201]
- PPARGC1A (106829954): peroxisome proliferator-activated receptor gamma coactivator 1-alpha isoform X3 [K07202]
- MTOR (106836676): serine/threonine-protein kinase mTOR isoform X3 [K07203; EC 2.7.11.1]
- IKBKB (106828957): inhibitor of nuclear factor kappa-B kinase subunit beta isoform X1 [K07209; EC 2.7.11.10]
- PTPN11 (106842252): tyrosine-protein phosphatase non-receptor type 11 isoform X1 [K07293; EC 3.1.3.48]
- 106845198: tyrosine-protein phosphatase non-receptor type 11-like isoform X1 [K07293; EC 3.1.3.48]
- PPARA (106845979): peroxisome proliferator-activated receptor alpha isoform X1 [K07294]
- SLC2A1 (106847800): solute carrier family 2, facilitated glucose transporter member 1 [K07299]
- SLC2A2 (106847542): solute carrier family 2, facilitated glucose transporter member 2 [K07593]
- NR1H2 (106824170): LOW QUALITY PROTEIN: oxysterols receptor LXR-beta [K08535]
- NR1H3 (106844011): oxysterols receptor LXR-alpha isoform X1 [K08536]
- SLC27A4 (106845436): solute carrier family 27 (fatty acid transporter), member 1/4 [K08745; EC 6.2.1.-]
- SLC27A1 (106846885): solute carrier family 27 (fatty acid transporter), member 1/4 [K08745; EC 6.2.1.-]
- SLC27A2 (106838508): very long-chain acyl-CoA synthetase [K08746; EC 6.2.1.-, 6.2.1.3]
- SLC27A5 (106846663): bile acyl-CoA synthetase isoform X1 [K08748; EC 6.2.1.7]
- SLC27A6 (106842801): solute carrier family 27 (fatty acid transporter), member 6 [K08749]
- CPT1A (106844268): carnitine O-palmitoyltransferase 1, liver isoform isoform X1 [K08765; EC 2.3.1.21]
- SLC27A3 (106846256): solute carrier family 27 (fatty acid transporter), member 3 [K08772; EC 6.2.1.-]
- CREB5 (106831046): cyclic AMP-responsive element-binding protein 5 isoform X1 [K09047]
- CREB3L2 (106829982): cyclic AMP-responsive element-binding protein 3-like protein 2 isoform X1 [K09048]
- CREB3L3 (106832323): LOW QUALITY PROTEIN: cyclic AMP-responsive element-binding protein 3-like protein 3 [K09048]
- CREB3L1 (106843990): cyclic AMP-responsive element-binding protein 3-like protein 1 [K09048]
- CREB3L4 (106846249): cyclic AMP-responsive element-binding protein 3-like protein 4 isoform X2 [K09048]
- CREB3 (106846981): LOW QUALITY PROTEIN: cyclic AMP-responsive element-binding protein 3 [K09048]
- MLX (106826280): max-like protein X isoform X1 [K09113]
- MLXIPL (106837100): carbohydrate-responsive element-binding protein isoform X4 [K09113]
- MLXIP (106842304): MLX-interacting protein isoform X1 [K09113]
- OGT (106828870): UDP-N-acetylglucosamine--peptide N-acetylglucosaminyltransferase 110 kDa subunit isoform X1 [K09667; EC 2.4.1.255]
- AGT (106844922): angiotensinogen [K09821]
- NOS3 (106823361): nitric oxide synthase, endothelial isoform X2 [K13242; EC 1.14.13.39]
- OGA (106828857): protein O-GlcNAcase [K15719; EC 3.2.1.169, 2.3.1.48]
- IRS1 (106827854): insulin receptor substrate 1 [K16172]
- CRTC2 (106846251): CREB-regulated transcription coactivator 2 isoform X1 [K16333]
- PTPA (106845415): serine/threonine-protein phosphatase 2A activator [K17605]
- TBC1D4 (106843092): TBC1 domain family member 4 isoform X1 [K17902]
- PPARGC1B (106838487): peroxisome proliferator-activated receptor gamma coactivator 1-beta [K17962]
- PRKCE (106826113): protein kinase C epsilon type isoform X1 [K18050; EC 2.7.11.13]
- PRKCQ (106831239): protein kinase C theta type isoform X1 [K18052; EC 2.7.11.13]
- PRKCZ (106845213): protein kinase C zeta type isoform X1 [K18952; EC 2.7.11.13]
- TRIB3 (106833700): tribbles homolog 3 [K19518]
- CPT1B (106846020): carnitine O-palmitoyltransferase 1, muscle isoform isoform X1 [K19523; EC 2.3.1.21]
- PRKCB (106823831): protein kinase C beta type isoform X1 [K19662; EC 2.7.11.13]

This pathway is Insulin resistance - Equus asinus (ass).
KEGG pathway eai04931
Class: Human Diseases > Endocrine and metabolic disease
